MapMan bin: RNA processing > RNA modification > mRNA methylation
Species: Trochodendron aralioides
Database: MapMan bin assignment (PLAZA 5.0)
Identifier: 16.5.8
Parent bin: RNA processing > RNA modification
Child terms with annotated genes: RNA processing > RNA modification > mRNA methylation > adenosine N6-methylation (9); RNA processing > RNA modification > mRNA methylation > N6-methyladenosine methylation reading (12); RNA processing > RNA modification > mRNA methylation > N6-methyladenosine demethylation (8); RNA processing > RNA modification > mRNA methylation > N6-methylated AMP degradation (1)

RNA processing > RNA modification > mRNA methylation > adenosine N6-methylation (9):
- TAR369G0229
- TAR374G1632
- TAR375G0877
- TAR375G0991
- TAR375G1129
- TAR629G1253
- TAR629G2045
- TAR633G0560
- TAR636G3085

RNA processing > RNA modification > mRNA methylation > N6-methyladenosine methylation reading (12):
TAR362G1156 TAR365G0151 TAR369G0151 TAR381G0966 TAR623G0458 TAR624G0667 TAR625G0563 TAR626G1839 TAR633G1859 TAR636G0066 TAR636G0779 TAR636G1100

RNA processing > RNA modification > mRNA methylation > N6-methyladenosine demethylation (8):
- TAR365G0855
- TAR365G1254
- TAR365G1259
- TAR628G0178
- TAR628G0515
- TAR628G1586
- TAR628G1682
- TAR636G1209

RNA processing > RNA modification > mRNA methylation > N6-methylated AMP degradation (1):
- TAR627G1089
